Organism: Shimia marina. Proteins placed by automatic annotation (unreviewed entries).

Sub-pathway: malonyl-CoA from acetyl-CoA
Step 1 of 1: biotin carboxylase (EC 6.3.4.14). Genes: accC (SHM7688_02292, A0A0P1FEN8)
  N(6)-biotinyl-L-lysyl-[protein] + hydrogencarbonate + ATP = N(6)-carboxybiotinyl-L-lysyl-[protein] + ADP + phosphate + H(+) [RHEA:13501]
Step 1 of 1: acetyl-CoA carboxytransferase (EC 2.1.3.15). Genes: accA (SHM7688_03352, A0A0P1ETH4), accD (SHM7688_03444, A0A0P1ETR1)
  N(6)-carboxybiotinyl-L-lysyl-[protein] + acetyl-CoA = N(6)-biotinyl-L-lysyl-[protein] + malonyl-CoA [RHEA:54728]

Pathway: malonyl-CoA biosynthesis (lipid metabolism) in Shimia marina.
